L-cysteine biosynthesis in Rheinheimera pacifica

Class: Amino-acid biosynthesis. Proteins placed by automatic annotation (unreviewed entries).

Sub-pathway: L-cysteine from L-serine
Step 2 of 2: cysteine synthase (EC 2.5.1.47). Genes: SAMN05660691_00915 (A0A1H6KCL5), SAMN05660691_03989 (A0A1H6NCG1)
  O-acetyl-L-serine + hydrogen sulfide = L-cysteine + acetate [RHEA:14829]
